Organism: Rattus norvegicus (translated from human by orthology)
Evidence: text mining, prediction, high-throughput screens or automatic expansion of pathway diagrams; not curated as such by hand

Text-mined or predicted regulation:
1. A6HC66 induces transcription of [this gene product] [ExTRI, HTRIdb, PAZAR, DoRothEA confidence D; PMID 21412184, 19828020]
2. Transcription factors without a cited paper, each regulates transcription of [this gene product]: A0A8I5ZMQ8, Ets1, Foxa1, Hnf4a [PAZAR, DoRothEA confidence D]; Cebpz [ReMap, DoRothEA confidence D]; Fos [ENCODE-proximal, PAZAR, DoRothEA confidence D]; Nfya, Nfyb [ENCODE-proximal]

Target: Atp5if1
Identifier: Q03344
Protein name: ATPase inhibitor, mitochondrial